Dimethylallyl diphosphate biosynthesis in Veillonella seminalis ACS-216-V-Col6b

Class: Isoprenoid biosynthesis. Proteins placed by automatic annotation (unreviewed entries).

Sub-pathway: dimethylallyl diphosphate from (2E)-4-hydroxy-3-methylbutenyl diphosphate
Step 1 of 1: 4-hydroxy-3-methylbut-2-enyl diphosphate reductase (EC 1.17.7.4). Genes: ispH (HMPREF9282_01937, K9CZG9)
  isopentenyl diphosphate + 2 oxidized [2Fe-2S]-[ferredoxin] + H2O = (2E)-4-hydroxy-3-methylbut-2-enyl diphosphate + 2 reduced [2Fe-2S]-[ferredoxin] + 2 H(+) [RHEA:24488]
  dimethylallyl diphosphate + 2 oxidized [2Fe-2S]-[ferredoxin] + H2O = (2E)-4-hydroxy-3-methylbut-2-enyl diphosphate + 2 reduced [2Fe-2S]-[ferredoxin] + 2 H(+) [RHEA:24825]
